L-isoleucine biosynthesis in Gossypium klotzschianum

Class: Amino-acid biosynthesis. Proteins placed by automatic annotation (unreviewed entries).

Sub-pathway: 2-oxobutanoate from L-threonine
Step 1 of 1: threonine ammonia-lyase (EC 4.3.1.19). Genes: Goklo_018354 (A0A7J8UKK9)
  L-threonine = 2-oxobutanoate + NH4(+) [RHEA:22108]

Sub-pathway: L-isoleucine from 2-oxobutanoate
Step 1 of 4: acetolactate synthase (EC 2.2.1.6). Genes: Goklo_004363 (A0A7J8VP21)
  2 pyruvate + H(+) = (2S)-2-acetolactate + CO2 [RHEA:25249]
Step 2 of 4: ketol-acid reductoisomerase (NADP(+)) (EC 1.1.1.86); ketol-acid reductoisomerase [NAD(P)(+)] (EC 1.1.1.383). Genes: Goklo_022378 (A0A7J8TMJ3), Goklo_006610 (A0A7J8VIQ9), Goklo_003356 (A0A7J8VKX0)
  (2R)-2,3-dihydroxy-3-methylbutanoate + NADP(+) = (2S)-2-acetolactate + NADPH + H(+) [RHEA:22068]
  (2R,3R)-2,3-dihydroxy-3-methylpentanoate + NADP(+) = (S)-2-ethyl-2-hydroxy-3-oxobutanoate + NADPH + H(+) [RHEA:13493]

Not placed at a step:
Other members. Genes: Goklo_022378 (A0A7J8TMD4), Goklo_015257 (A0A7J8UAD1), Goklo_003356 (A0A7J8VKB2), Goklo_000278 (A0A7J8VWH2)
